# Nitrogen metabolism - Caminibacter pacificus
KEGG pathway cpaf00910
Organism: Caminibacter pacificus (Prokaryotes > Bacteria > Campylobacterota > Caminibacter)
The steps and any description are KEGG's general ones. This genome's genes are matched to them by orthology.
Class: Metabolism > Energy metabolism

The biological process of the nitrogen cycle is a complex interplay among different microorganisms catalyzing different reactions, where nitrogen is found in various oxidation states ranging from +5 in nitrate to -3 in ammonia. The core nitrogen cycle involves four reduction pathways and two oxidation pathways. Nitrogen fixation is the process of reducing atmospheric molecular nitrogen to ammonia, a biologically useful reduced form incorporated into amino acids and other vital compounds. The ability of fixing atmospheric nitrogen by the nitrogenase enzyme complex is present in restricted prokaryotes (diazotrophs). The other reduction pathways are assimilatory nitrate reduction and dissimilatory nitrate reduction both for conversion to ammonia, and denitrification. Denitrification is a respiration in which nitrate or nitrite is reduced as a terminal electron acceptor under low oxygen or anoxic conditions, producing gaseous nitrogen compounds (N2, NO and N2O) to the atmosphere. The two oxidation pathways are nitrification and anaerobic ammonium oxidation (anammox). Nitrification is the oxidation of ammonia (NH3) with oxygen into nitrite followed by the oxidation of nitrite into nitrate. The first step is performed by ammonia-oxidizing microorganisms (e.g., Nitrosomonas and Nitrosococcus) and the second step by nitrite-oxidizing microorganisms (e.g., Nitrobacter). Anammox is a biochemical process of oxidizing ammonium (NH4+) into dinitrogen gas (N2) using nitrite as an electron acceptor. It occurs in the anammoxosome, a membrane bound compartment inside the cytoplasm, of anammox bacteria (e.g., Planctomycetes).

## Dissimilatory nitrate reduction, nitrate => ammonia (module M00530, partly present)
1) Nitrate => Nitrite. Nitrite + Acceptor + H2O <=> Nitrate + Reduced acceptor (R00798, EC 1.7.99.-). Catalysed by nitrate reductase (cytochrome): napA (C6V80_06700); nitrate reductase (cytochrome), electron transfer subunit: C6V80_06715. Alternatively: 2 Ferrocytochrome + Nitrate <=> 2 Ferricytochrome + Nitrite + H2O (R03071, EC 1.9.6.1). Catalysed by nitrate reductase (cytochrome): napA.
2) Nitrite => Ammonia. Reaction R00787 or R05712. No gene is listed for this step.

## Further reactions
* Hydroxylamine => Nitrite. Hydroxylamine + H2O + 4 Ferricytochrome c <=> Nitrite + 4 Ferrocytochrome c + 5 H+ (R10164, EC 1.7.2.6). Catalysed by hydroxylamine dehydrogenase: C6V80_06735.
* Ammonia => L-Glutamine. ATP + L-Glutamate + Ammonia <=> ADP + Orthophosphate + L-Glutamine (R00253, EC 6.3.1.2). Catalysed by glutamine synthetase: glnA (C6V80_02275).
* L-Glutamate <=> Ammonia. L-Glutamate + NAD+ + H2O <=> 2-Oxoglutarate + Ammonia + NADH + H+ (R00243, EC 1.4.1.2). Catalysed by glutamate dehydrogenase: C6V80_05790.
* L-Glutamate <=> Ammonia. L-Glutamate + NADP+ + H2O <=> 2-Oxoglutarate + Ammonia + NADPH + H+ (R00248, EC 1.4.1.13). Catalysed by glutamate synthase (NADPH) large chain: gltB (C6V80_00950); glutamate synthase (NADPH) small chain: C6V80_06035.
* L-Glutamine => L-Glutamate. 2 L-Glutamate + NADP+ <=> L-Glutamine + 2-Oxoglutarate + NADPH + H+ (R00114, EC 1.4.1.13). Catalysed by glutamate synthase (NADPH) large chain: gltB; glutamate synthase (NADPH) small chain: C6V80_06035.
* CO2 => HCO3-. HCO3- + H+ <=> CO2 + H2O (R10092, EC 4.2.1.1). Catalysed by carbonic anhydrase: C6V80_02310; carbonic anhydrase: C6V80_07600.
* Hydroxylamine => Ammonia. Ammonia + NAD+ + H2O <=> Hydroxylamine + NADH + H+ (R00143, EC 1.7.99.1). Catalysed by hydroxylamine reductase: hcp (C6V80_03815).
* 2-Nitropropane => Nitrite. Ethylnitronate + Oxygen + Reduced FMN <=> Acetaldehyde + Nitrite + FMN + H2O (R00025, EC 1.13.12.16). Catalysed by nitronate monooxygenase: C6V80_02325.
